EMBL GEMs Streptobacillus notomytis KWG2: Lipopolysaccharide Biosynthesis / Recycling
Organism: Streptobacillus notomytis KWG2
15 reactions and 2 genes.
The model file names no subsystems; reactions are grouped by the subsystem or pathway that their identifiers have in BiGG, VMH, KEGG or MetaCyc, so a group may be only a fragment of its pathway.

- D-Arabinose 5-phosphate + H2O + Phosphoenolpyruvate => 3-Deoxy-D-manno-octulosonate 8-phosphate + Phosphate in the cytosol. 3-deoxy -D-manno-octulosonic -acid 8-phosphate synthase (EC 2.5.1.55), no gene assigned.
- H2O + 3-Deoxy-D-manno-octulosonate 8-phosphate => 3-Deoxy-D-manno-2-octulosonate + Phosphate in the cytosol. 3-deoxy-manno-octulosonate-8-phosphatase (EC 3.1.3.45), no gene assigned.
- (R)-3-Hydroxytetradecanoyl-[acyl-carrier protein] + UDP-N-acetyl-D-glucosamine <=> Acyl carrier protein + UDP-3-O-(3-hydroxytetradecanoyl)-N-acetylglucosamine in the cytosol. UDP-N-acetylglucosamine acyltransferase (EC 2.3.1.129), no gene assigned.
- H2O + UDP-3-O-(3-hydroxytetradecanoyl)-N-acetylglucosamine => Acetate + UDP-3-O-(3-hydroxytetradecanoyl)-D-glucosamine in the cytosol. UDP-3-O-acetylglucosamine deacetylase (EC 3.5.1.108), no gene assigned.
- (R)-3-Hydroxytetradecanoyl-[acyl-carrier protein] + UDP-3-O-(3-hydroxytetradecanoyl)-D-glucosamine => Acyl carrier protein + H+ + UDP-2,3-bis(3-hydroxytetradecanoyl)glucosamine in the cytosol. UDP-3-O-(3-hydroxymyristoyl)glucosamine acyltransferase (EC 2.3.1.191), no gene assigned.
- 2,3-Bis(3-hydroxytetradecanoyl)-beta-D-glucosaminyl 1-phosphate + UDP-2,3-bis(3-hydroxytetradecanoyl)glucosamine => H+ + Lipid A Disaccharide + UDP in the cytosol. Lipid A disaccaride synthase (EC 2.4.1.182), no gene assigned.
- ATP + Lipid A Disaccharide => ADP + H+ + 2,3,2'3'-Tetrakis(beta-hydroxymyristoyl)-D-glucosaminyl-1,6-beta-D-glucosamine 1,4'-bisphosphate in the cytosol. Tetraacyldisaccharide 4'kinase (EC 2.7.1.130), no gene assigned.
- CMP-3-deoxy-D-manno-octulosonate + 2,3,2'3'-Tetrakis(beta-hydroxymyristoyl)-D-glucosaminyl-1,6-beta-D-glucosamine 1,4'-bisphosphate => CMP + H+ + KDO-lipid IV(A) in the cytosol. 3-deoxy-D-manno-octulosonic acid transferase (EC 2.4.99.12), no gene assigned.
- CMP-3-deoxy-D-manno-octulosonate + KDO-lipid IV(A) => CMP + H+ + KDO(2)-lipid IV(A) in the cytosol. 3-deoxy-D-manno-octulosonic acid transferase (EC 2.4.99.13), no gene assigned.
- Dodecanoyl-ACP (n-C12:0ACP) + KDO(2)-lipid IV(A) => Acyl carrier protein + KDO(2)-lipid IV(A) with laurate in the cytosol. Endotoxin Synthesis (lauroyl transferase) (EC 2.3.1.241), no gene assigned.
- KDO(2)-lipid IV(A) with laurate + Myristoyl-ACP (n-C14:0ACP) => Acyl carrier protein + KDO(2)-lipid (A) in the cytosol. Endotoxin Synthesis (myristoyl transferase) (EC 2.3.1.243), no gene assigned.
- ATP [cytosol] + H2O [cytosol] + KDO(2)-lipid (A) [cytosol] => ADP [cytosol] + H+ [cytosol] + Phosphate [cytosol] + KDO(2)-lipid (A) [periplasm]. Lipid A transport via ABC system (periplasm), encoded by WP_073508142.1 or WP_073508342.1.
- KDO(2)-lipid (A) + Phosphatidylethanolamine (dihexadec-9enoyl, n-C16:1) => 1,2-Diacyl-sn-glycerol (dihexadec-9-enoyl, n-C16:1) + Phosphoethanolamine KDO(2)-lipid (A) in the periplasm. Phosphoethanolamine transferase (c-C16:1), no gene assigned.
- Phosphoethanolamine KDO(2)-lipid (A) [periplasm] => Phosphoethanolamine KDO(2)-lipid (A) [extracellular space]. Phosphoethanolamine lipid A transport via vector (periplasm to extracellular), no gene assigned.
- H2O + UDP-2,3-bis(3-hydroxytetradecanoyl)glucosamine => 2 H+ + 2,3-Bis(3-hydroxytetradecanoyl)-beta-D-glucosaminyl 1-phosphate + UMP in the cytosol. UDP-sugar hydrolase (EC 3.6.1.54), no gene assigned.